7,8-dihydroneopterin triphosphate biosynthesis in Coprobacter secundus subsp. similis

Class: Cofactor biosynthesis. Proteins placed by automatic annotation (unreviewed entries).

Sub-pathway: 7,8-dihydroneopterin triphosphate from GTP
Step 1 of 1: GTP cyclohydrolase I (EC 3.5.4.16). Genes: folE (Cop2CBH44_09720, A0A7G1HSB0)
  GTP + H2O = 7,8-dihydroneopterin 3'-triphosphate + formate + H(+) [RHEA:17473]
